protein > targeting > secretory pathway > unspecified;protein > targeting
Chlamydomonas reinhardtii, MapMan bin assignment (MapMan 3, JGI v5.5)

Parent bin: protein > targeting > secretory pathway > unspecified;protein
Child terms with annotated genes: protein > targeting > secretory pathway > unspecified;protein > targeting > chloroplast (1); protein > targeting > secretory pathway > unspecified;protein > targeting > secretory pathway (3)

Genes assigned to this bin (1):
- CHLRE_13g569200v5 (uncharacterized protein)

Further genes annotated to more specific terms (4):
CHLRE_02g095070v5 CHLRE_11g479750v5 CHLRE_16g678100v5 CHLRE_16g683950v5
